A KEGG organism pathway
Organism: Pragia fontium (Prokaryotes > Bacteria > Enterobacteria > Pragia)
Derived from the reference map by orthology, which does not show that the pathway is active here.

## Genes
QQ39_09175: endonuclease III [K10773; EC 3.2.2.-, 4.2.99.18]
QQ39_05325: uracil-DNA glycosylase [K03648; EC 3.2.2.27]
QQ39_05690: uracil-DNA glycosylase [K03648; EC 3.2.2.27]
QQ39_03005: adenine glycosylase [K03575; EC 3.2.2.31]
QQ39_17075: formamidopyrimidine-DNA glycosylase [K10563; EC 3.2.2.23, 4.2.99.18]
QQ39_07300: endonuclease VIII [K05522; EC 3.2.2.-, 4.2.99.18]
QQ39_00630: hypothetical protein [K01246; EC 3.2.2.20]
QQ39_14900: formamidopyrimidine-DNA glycosylase [K03649; EC 3.2.2.28]
QQ39_11210: exodeoxyribonuclease III [K01142; EC 3.1.11.2]
QQ39_11800: endonuclease IV [K01151; EC 3.1.21.2]
QQ39_00655: DNA polymerase I [K02335; EC 2.7.7.7]
QQ39_14515: ssDNA exonuclease RecJ [K07462; EC 3.1.-.-]
ligA (QQ39_12995): NAD-dependent DNA ligase LigA [K01972; EC 6.5.1.2]
QQ39_00840: hypothetical protein [K01972; EC 6.5.1.2]

Name of this pathway: Base excision repair - Pragia fontium
KEGG pathway pfq03410
Class: Genetic Information Processing > Replication and repair
